Regulon: augustus_masked-scaffold2229-abinit-gene-0.4 targets (part 3 of 8)
Species: Eragrostis tef
Database: PlantRegMap
Method: promoter scan with the factor's binding motif, no further support

Genes with the motif in their promoter, continued:
maker-scaffold141-augustus-gene-0.31, maker-scaffold2678-augustus-gene-1.33, maker-scaffold7252-snap-gene-0.34, augustus_masked-scaffold7801-abinit-gene-0.2, maker-scaffold8957-snap-gene-0.14, maker-scaffold3223-snap-gene-2.73, maker-scaffold2600-snap-gene-2.37, maker-scaffold1536-snap-gene-3.47, maker-scaffold638-snap-gene-2.30, maker-scaffold7705-snap-gene-0.28, snap_masked-scaffold5123-abinit-gene-0.3, maker-scaffold10167-snap-gene-0.9, maker-scaffold8601-augustus-gene-0.31, maker-scaffold2155-snap-gene-1.53, maker-scaffold5194-augustus-gene-0.21, maker-scaffold1027-augustus-gene-0.20, maker-scaffold23-snap-gene-0.42, maker-scaffold9251-snap-gene-0.13, maker-scaffold9768-augustus-gene-0.37, maker-scaffold217-snap-gene-2.59, maker-scaffold20-augustus-gene-1.39, maker-scaffold5735-augustus-gene-0.30, maker-scaffold1980-snap-gene-1.35, maker-scaffold225-augustus-gene-1.9, maker-scaffold3942-augustus-gene-1.41,
maker-scaffold4654-snap-gene-0.31, maker-scaffold2917-augustus-gene-0.30, maker-scaffold3244-augustus-gene-1.33, maker-scaffold8719-snap-gene-0.21, snap_masked-scaffold3102-abinit-gene-1.24, maker-scaffold499-augustus-gene-0.23, maker-scaffold3064-snap-gene-0.24, maker-scaffold1540-augustus-gene-0.27, augustus_masked-scaffold7156-abinit-gene-0.1, maker-scaffold4892-snap-gene-1.34, maker-scaffold5792-augustus-gene-1.21, maker-scaffold7779-augustus-gene-0.13, maker-scaffold574-snap-gene-1.33, maker-scaffold8460-snap-gene-0.25, maker-scaffold3162-snap-gene-0.36, augustus_masked-scaffold5841-abinit-gene-2.10, snap_masked-scaffold525-abinit-gene-0.13, snap_masked-scaffold1839-abinit-gene-0.15, maker-scaffold1886-augustus-gene-0.32, maker-scaffold1996-snap-gene-2.42, maker-scaffold1288-augustus-gene-0.24, maker-scaffold4561-augustus-gene-0.15, maker-scaffold1197-snap-gene-1.49, maker-scaffold2975-snap-gene-2.37, maker-scaffold9087-snap-gene-0.64,
maker-scaffold3737-augustus-gene-0.29, snap_masked-scaffold4599-abinit-gene-0.12, maker-scaffold374-snap-gene-1.24, snap_masked-scaffold7499-abinit-gene-0.25, maker-scaffold20-augustus-gene-0.22, maker-scaffold3196-snap-gene-2.35, maker-scaffold11836-snap-gene-0.54, snap_masked-scaffold2857-abinit-gene-0.7, maker-scaffold2530-snap-gene-1.13, maker-scaffold12662-snap-gene-0.23, maker-scaffold6082-snap-gene-0.11, maker-scaffold638-snap-gene-2.28, maker-scaffold7491-augustus-gene-0.12, maker-scaffold1767-snap-gene-0.31, maker-scaffold5388-snap-gene-0.46, augustus_masked-scaffold722-abinit-gene-4.9, snap_masked-scaffold2176-abinit-gene-0.26, maker-scaffold4562-augustus-gene-0.14, maker-scaffold2786-augustus-gene-0.30, maker-scaffold2404-augustus-gene-1.42, maker-scaffold806-snap-gene-0.44, maker-scaffold6006-augustus-gene-0.13, augustus_masked-scaffold4168-abinit-gene-0.7, maker-scaffold196-augustus-gene-0.34, maker-scaffold5971-snap-gene-0.19,
maker-scaffold10686-augustus-gene-0.14, maker-scaffold1996-snap-gene-0.30, snap_masked-scaffold2456-abinit-gene-0.20, augustus_masked-scaffold2244-abinit-gene-0.7, snap_masked-scaffold3092-abinit-gene-0.26, maker-scaffold937-snap-gene-0.51, maker-scaffold4441-augustus-gene-1.26, maker-scaffold2528-snap-gene-1.43, maker-scaffold2703-augustus-gene-1.48, augustus_masked-scaffold624-abinit-gene-0.4, maker-scaffold4472-snap-gene-0.37, maker-scaffold2638-snap-gene-1.45, maker-scaffold2616-augustus-gene-0.18, augustus_masked-scaffold954-abinit-gene-0.11, snap_masked-scaffold10538-abinit-gene-0.12, maker-scaffold2018-augustus-gene-1.32, maker-scaffold1156-augustus-gene-0.36, maker-scaffold1166-snap-gene-0.42, snap_masked-scaffold1607-abinit-gene-1.11, snap_masked-scaffold161-abinit-gene-0.20, maker-scaffold2-snap-gene-2.38, maker-scaffold1809-augustus-gene-0.31, maker-scaffold2042-snap-gene-3.45, maker-scaffold5212-augustus-gene-0.5, maker-scaffold2746-snap-gene-0.33,
maker-scaffold1832-augustus-gene-1.32, maker-scaffold822-augustus-gene-1.45, maker-scaffold2418-snap-gene-0.36, snap_masked-scaffold4451-abinit-gene-0.9, maker-scaffold5753-augustus-gene-1.36, maker-scaffold180-augustus-gene-0.28, snap_masked-scaffold2382-abinit-gene-0.6, maker-scaffold6647-augustus-gene-0.51, maker-scaffold6383-augustus-gene-2.47, maker-scaffold2312-augustus-gene-1.52, maker-scaffold1490-augustus-gene-1.39, maker-scaffold1927-augustus-gene-0.7, maker-scaffold5827-snap-gene-0.14, maker-scaffold13276-augustus-gene-0.4, augustus_masked-scaffold10638-abinit-gene-0.1, maker-scaffold5897-snap-gene-1.18, snap_masked-scaffold3023-abinit-gene-0.6, augustus_masked-scaffold786-abinit-gene-0.12, maker-scaffold5068-snap-gene-0.28, maker-scaffold6256-augustus-gene-0.43, maker-scaffold8352-augustus-gene-0.33, maker-scaffold2824-snap-gene-0.18, maker-scaffold425-snap-gene-1.26, snap_masked-scaffold5777-abinit-gene-0.6, maker-scaffold3312-augustus-gene-1.25,
maker-scaffold8552-augustus-gene-0.23, maker-scaffold11438-augustus-gene-0.24, snap_masked-scaffold101-abinit-gene-0.14, maker-scaffold6042-snap-gene-1.63, maker-scaffold2718-augustus-gene-0.26, maker-scaffold1495-augustus-gene-0.13, maker-scaffold5294-snap-gene-0.34, maker-scaffold7243-augustus-gene-1.29, maker-scaffold12-augustus-gene-0.48, snap_masked-scaffold5735-abinit-gene-0.21, maker-scaffold5841-snap-gene-2.44, maker-scaffold4880-snap-gene-0.16, augustus_masked-scaffold1536-abinit-gene-3.11, snap_masked-scaffold2696-abinit-gene-0.18, maker-scaffold520-augustus-gene-0.21, maker-scaffold4316-snap-gene-1.57, augustus_masked-scaffold3971-abinit-gene-0.2, maker-scaffold1240-snap-gene-0.34, maker-scaffold3602-augustus-gene-0.33, maker-scaffold3083-augustus-gene-0.26, augustus_masked-scaffold8154-abinit-gene-0.2, maker-scaffold2300-snap-gene-0.56, augustus_masked-scaffold4003-abinit-gene-0.6, maker-scaffold16656-snap-gene-0.6, maker-scaffold1226-snap-gene-0.25,
maker-scaffold1868-snap-gene-0.7, maker-scaffold1314-snap-gene-3.52, maker-scaffold111-snap-gene-0.29, maker-scaffold5009-augustus-gene-0.37, augustus_masked-scaffold1275-abinit-gene-0.5, maker-scaffold5002-augustus-gene-2.12, maker-scaffold399-snap-gene-0.47, maker-scaffold1575-snap-gene-0.27, maker-scaffold1104-snap-gene-1.40, maker-scaffold242-snap-gene-0.38, maker-scaffold501-augustus-gene-0.20, snap_masked-scaffold6551-abinit-gene-0.21, maker-scaffold3859-augustus-gene-0.19, maker-scaffold10720-snap-gene-0.34, maker-scaffold1609-snap-gene-1.8, maker-scaffold5214-augustus-gene-0.29, maker-scaffold5841-augustus-gene-2.42, maker-scaffold1155-augustus-gene-1.33, snap_masked-scaffold1302-abinit-gene-3.7, snap_masked-scaffold4893-abinit-gene-1.4, maker-scaffold426-augustus-gene-0.26, augustus_masked-scaffold14236-abinit-gene-0.0, snap_masked-scaffold7272-abinit-gene-0.7, maker-scaffold3548-augustus-gene-1.41, maker-scaffold2522-snap-gene-1.19,
snap_masked-scaffold6271-abinit-gene-0.21, augustus_masked-scaffold4349-abinit-gene-2.4, snap_masked-scaffold1906-abinit-gene-3.13, maker-scaffold11634-snap-gene-0.6, maker-scaffold16-augustus-gene-0.19, augustus_masked-scaffold5675-abinit-gene-1.3, maker-scaffold231-snap-gene-2.48, maker-scaffold315-snap-gene-1.51, maker-scaffold1087-snap-gene-0.51, maker-scaffold4397-snap-gene-0.28, maker-scaffold974-augustus-gene-0.44, maker-scaffold832-augustus-gene-0.38, maker-scaffold4722-augustus-gene-0.27, maker-scaffold3073-snap-gene-0.52, snap_masked-scaffold5394-abinit-gene-0.19, augustus_masked-scaffold1290-abinit-gene-0.9, maker-scaffold3295-snap-gene-0.9, maker-scaffold54-snap-gene-0.5, maker-scaffold3795-augustus-gene-1.56, augustus_masked-scaffold4978-abinit-gene-0.5, maker-scaffold239-augustus-gene-0.20, maker-scaffold5081-augustus-gene-0.38, augustus_masked-scaffold8819-abinit-gene-0.0, maker-scaffold6683-augustus-gene-0.3, maker-scaffold1384-augustus-gene-0.21,
maker-scaffold2606-snap-gene-0.36, maker-scaffold6207-snap-gene-0.33, snap_masked-scaffold3997-abinit-gene-1.27, maker-scaffold1111-augustus-gene-0.23, maker-scaffold12946-augustus-gene-0.22, maker-scaffold553-augustus-gene-5.27, maker-scaffold7102-snap-gene-0.12, maker-scaffold5567-augustus-gene-1.41, maker-scaffold10041-augustus-gene-0.21, maker-scaffold3318-snap-gene-0.10, maker-scaffold3519-augustus-gene-0.26, maker-scaffold171-snap-gene-0.27, maker-scaffold2840-augustus-gene-1.44, maker-scaffold2155-augustus-gene-0.19, maker-scaffold7208-augustus-gene-0.29, maker-scaffold426-snap-gene-0.27, maker-scaffold4489-snap-gene-0.36, maker-scaffold130-snap-gene-3.52, maker-scaffold315-augustus-gene-1.42, augustus_masked-scaffold5757-abinit-gene-0.6, maker-scaffold2155-augustus-gene-2.27, maker-scaffold99-snap-gene-0.37, maker-scaffold4627-snap-gene-0.40, maker-scaffold1586-augustus-gene-0.18, maker-scaffold1942-augustus-gene-1.32,
maker-scaffold58-augustus-gene-0.37, augustus_masked-scaffold3997-abinit-gene-1.5, maker-scaffold2018-snap-gene-1.44, maker-scaffold5342-augustus-gene-1.35, maker-scaffold4566-snap-gene-0.43, maker-scaffold3674-augustus-gene-1.34, maker-scaffold8964-augustus-gene-0.30, maker-scaffold203-snap-gene-0.37, maker-scaffold5761-snap-gene-0.32, snap_masked-scaffold2910-abinit-gene-1.34, maker-scaffold5214-snap-gene-0.41, maker-scaffold12643-snap-gene-0.13, maker-scaffold2379-snap-gene-0.19, maker-scaffold13309-snap-gene-0.36, maker-scaffold9162-augustus-gene-0.44, maker-scaffold1935-augustus-gene-0.42, maker-scaffold6238-augustus-gene-0.37, maker-scaffold2368-snap-gene-1.52, maker-scaffold4005-snap-gene-0.34, snap_masked-scaffold4918-abinit-gene-1.20, augustus_masked-scaffold5527-abinit-gene-0.0, snap_masked-scaffold15259-abinit-gene-0.12, maker-scaffold1915-augustus-gene-0.27, maker-scaffold297-snap-gene-1.45, maker-scaffold9010-snap-gene-0.11,
maker-scaffold11567-augustus-gene-0.9, maker-scaffold546-snap-gene-0.43, maker-scaffold3908-augustus-gene-0.33, maker-scaffold6533-snap-gene-0.52, maker-scaffold12548-augustus-gene-0.10, maker-scaffold6877-augustus-gene-0.14, maker-scaffold7367-augustus-gene-0.7, snap_masked-scaffold1051-abinit-gene-0.19, augustus_masked-scaffold6160-abinit-gene-0.10, maker-scaffold3565-augustus-gene-0.43, maker-scaffold1913-augustus-gene-1.43, maker-scaffold2443-augustus-gene-1.35, augustus_masked-scaffold1953-abinit-gene-0.9, maker-scaffold3853-augustus-gene-0.25, snap_masked-scaffold25-abinit-gene-1.19, maker-scaffold55-snap-gene-2.29, maker-scaffold2067-augustus-gene-0.31, maker-scaffold165-snap-gene-1.51, snap_masked-scaffold23-abinit-gene-0.22, maker-scaffold2863-augustus-gene-0.42, maker-scaffold226-snap-gene-1.43, maker-scaffold785-snap-gene-0.13, maker-scaffold4121-snap-gene-0.29, maker-scaffold592-augustus-gene-0.28, snap_masked-scaffold722-abinit-gene-0.19,
maker-scaffold7401-snap-gene-0.40, augustus_masked-scaffold3349-abinit-gene-0.8, augustus_masked-scaffold5719-abinit-gene-0.10, snap_masked-scaffold1675-abinit-gene-1.3, augustus_masked-C8468795-abinit-gene-0.0, maker-scaffold10065-snap-gene-0.17, maker-scaffold714-augustus-gene-1.40, maker-scaffold8554-augustus-gene-1.18, maker-scaffold46-snap-gene-0.40, maker-scaffold7272-augustus-gene-0.13, maker-scaffold1624-augustus-gene-0.18, maker-scaffold2858-snap-gene-0.16, augustus_masked-scaffold416-abinit-gene-2.11, maker-scaffold1859-augustus-gene-1.36, maker-scaffold1387-augustus-gene-0.38, maker-scaffold5602-augustus-gene-0.6, maker-scaffold1668-snap-gene-0.48, snap_masked-scaffold9539-abinit-gene-0.22, snap_masked-scaffold3524-abinit-gene-4.5, maker-scaffold1314-snap-gene-4.57, maker-scaffold5714-augustus-gene-0.22, maker-scaffold3288-snap-gene-1.24, maker-scaffold3757-snap-gene-0.17, maker-scaffold7252-snap-gene-0.38, maker-scaffold5572-snap-gene-0.34,
maker-scaffold12935-snap-gene-0.23, maker-scaffold2395-augustus-gene-0.22, snap_masked-scaffold13844-abinit-gene-0.4, augustus_masked-scaffold2404-abinit-gene-1.15, augustus_masked-scaffold9087-abinit-gene-0.7, maker-scaffold17499-augustus-gene-0.8, maker-scaffold9748-snap-gene-0.12, maker-scaffold11954-augustus-gene-0.17, maker-scaffold11055-augustus-gene-0.37, maker-scaffold1946-snap-gene-1.64, augustus_masked-scaffold6799-abinit-gene-0.5, maker-scaffold4658-snap-gene-0.18, maker-scaffold1672-snap-gene-1.37, maker-scaffold99-snap-gene-0.40, maker-scaffold8492-snap-gene-0.49, maker-scaffold35-snap-gene-1.36, maker-scaffold6201-augustus-gene-1.16, augustus_masked-scaffold390-abinit-gene-1.8, maker-scaffold453-augustus-gene-2.22, maker-scaffold738-augustus-gene-1.35, maker-scaffold3223-augustus-gene-2.56, maker-scaffold1994-snap-gene-0.40, maker-scaffold9447-augustus-gene-0.22, maker-scaffold16173-augustus-gene-0.2, snap_masked-scaffold1182-abinit-gene-0.13,
maker-scaffold9675-snap-gene-0.8, maker-scaffold2277-snap-gene-0.35, maker-scaffold7205-snap-gene-1.23, augustus_masked-scaffold3275-abinit-gene-0.2, maker-scaffold2554-snap-gene-0.10, maker-scaffold1237-snap-gene-0.11, maker-scaffold1205-augustus-gene-0.17, maker-scaffold4566-snap-gene-0.40, maker-scaffold4103-snap-gene-0.28, maker-scaffold10508-snap-gene-0.30, maker-scaffold3168-augustus-gene-0.10, maker-scaffold1561-augustus-gene-0.31, maker-scaffold4944-augustus-gene-2.28, maker-scaffold2754-snap-gene-1.20, maker-scaffold3590-augustus-gene-0.32, maker-scaffold1197-augustus-gene-4.20, maker-scaffold105-augustus-gene-1.49, maker-scaffold141-snap-gene-0.43, maker-scaffold474-augustus-gene-0.38, maker-scaffold1695-augustus-gene-0.7, maker-scaffold1040-augustus-gene-0.25, maker-scaffold24-augustus-gene-0.34, maker-scaffold5458-snap-gene-1.43, maker-scaffold3541-augustus-gene-1.54, maker-scaffold17489-snap-gene-0.22,
maker-scaffold155-snap-gene-0.46, maker-scaffold2760-snap-gene-1.45, maker-scaffold2654-augustus-gene-1.35, augustus_masked-scaffold3971-abinit-gene-0.1, maker-scaffold404-augustus-gene-4.29, maker-scaffold489-snap-gene-1.60, maker-scaffold1605-augustus-gene-1.42, maker-scaffold5547-augustus-gene-0.46, maker-scaffold6872-snap-gene-0.7, snap_masked-scaffold17886-abinit-gene-0.4, maker-scaffold255-snap-gene-0.27, maker-scaffold5667-augustus-gene-0.36, maker-scaffold9276-snap-gene-0.37, maker-scaffold1327-snap-gene-0.29, maker-scaffold6383-snap-gene-1.55, maker-scaffold955-augustus-gene-2.44, maker-scaffold3909-augustus-gene-0.27, maker-scaffold5357-snap-gene-0.43, snap_masked-scaffold6383-abinit-gene-1.25, maker-scaffold4570-augustus-gene-0.31, maker-scaffold5056-snap-gene-0.21, maker-scaffold3764-snap-gene-1.22, maker-scaffold5200-augustus-gene-0.34, maker-scaffold3286-augustus-gene-0.34, maker-scaffold3280-snap-gene-1.40,
snap_masked-scaffold334-abinit-gene-0.17, maker-scaffold5322-augustus-gene-1.39, maker-scaffold5795-snap-gene-0.40, snap_masked-scaffold3196-abinit-gene-0.17, maker-scaffold699-augustus-gene-1.37, augustus_masked-scaffold2443-abinit-gene-0.5, maker-scaffold14618-augustus-gene-0.23, maker-scaffold4327-snap-gene-0.58, augustus_masked-scaffold2154-abinit-gene-0.2, maker-scaffold5595-snap-gene-0.17, maker-scaffold3407-snap-gene-0.8, maker-scaffold2150-augustus-gene-0.32, maker-scaffold973-augustus-gene-3.36, maker-scaffold602-snap-gene-0.42, maker-scaffold789-augustus-gene-0.22, snap_masked-scaffold8112-abinit-gene-0.9, maker-scaffold9087-augustus-gene-0.56, maker-scaffold1007-augustus-gene-0.37, maker-scaffold8955-augustus-gene-0.8, maker-scaffold8891-augustus-gene-0.31, maker-scaffold8679-augustus-gene-0.24, maker-scaffold2717-augustus-gene-1.23, snap_masked-scaffold979-abinit-gene-0.18, maker-scaffold2112-snap-gene-2.32, maker-scaffold1859-snap-gene-1.42,
maker-scaffold2320-augustus-gene-0.43, maker-scaffold4671-snap-gene-1.49, maker-scaffold4318-snap-gene-1.37, maker-scaffold1490-augustus-gene-3.30, maker-scaffold1671-augustus-gene-0.18, maker-scaffold324-augustus-gene-0.25, maker-scaffold8741-augustus-gene-0.18, maker-scaffold3400-augustus-gene-2.34, maker-scaffold389-augustus-gene-2.39, maker-scaffold3116-augustus-gene-1.47, maker-scaffold2464-snap-gene-0.39, maker-scaffold3442-augustus-gene-1.28, maker-scaffold8000-snap-gene-0.25, maker-scaffold3207-augustus-gene-0.23, augustus_masked-scaffold3971-abinit-gene-0.11, maker-scaffold457-snap-gene-0.31, maker-scaffold3413-snap-gene-0.42, augustus_masked-scaffold22157-abinit-gene-0.0, maker-scaffold8181-augustus-gene-0.25, maker-scaffold6433-snap-gene-0.3, maker-scaffold462-snap-gene-0.30, snap_masked-scaffold10453-abinit-gene-0.33, maker-scaffold4222-augustus-gene-0.43, maker-scaffold5436-augustus-gene-1.35, snap_masked-scaffold4557-abinit-gene-1.13,
maker-scaffold3495-snap-gene-0.43, maker-scaffold6081-snap-gene-0.25, maker-scaffold3993-snap-gene-0.12, maker-scaffold1952-augustus-gene-0.43, maker-scaffold686-snap-gene-0.61, maker-scaffold1698-snap-gene-0.43, maker-scaffold1407-augustus-gene-2.39, maker-scaffold1304-snap-gene-1.53, snap_masked-scaffold5913-abinit-gene-1.26, maker-scaffold2780-augustus-gene-0.38, maker-scaffold1527-augustus-gene-0.17, snap_masked-scaffold2868-abinit-gene-2.15, snap_masked-scaffold8761-abinit-gene-0.3, snap_masked-scaffold925-abinit-gene-0.25, maker-scaffold18243-snap-gene-0.12, augustus_masked-scaffold958-abinit-gene-0.5, maker-scaffold3724-snap-gene-0.63, snap_masked-scaffold5245-abinit-gene-0.13, snap_masked-scaffold4262-abinit-gene-0.9, maker-scaffold2067-snap-gene-0.36, maker-scaffold3123-augustus-gene-1.27, maker-scaffold914-snap-gene-0.43, maker-scaffold1314-augustus-gene-3.45, maker-scaffold1282-augustus-gene-0.22, maker-scaffold9483-augustus-gene-0.25,
maker-scaffold4121-snap-gene-0.31, maker-scaffold1913-snap-gene-1.55, snap_masked-scaffold2812-abinit-gene-1.5, maker-scaffold3779-snap-gene-0.19, maker-scaffold2435-augustus-gene-1.25, augustus_masked-scaffold5794-abinit-gene-0.1, maker-scaffold591-snap-gene-1.35, snap_masked-scaffold2296-abinit-gene-0.21, maker-scaffold3647-snap-gene-0.34, maker-scaffold157-snap-gene-0.24, maker-scaffold2961-snap-gene-1.23, maker-scaffold2155-snap-gene-0.21, maker-scaffold3140-snap-gene-1.59, maker-scaffold10545-augustus-gene-0.18, maker-scaffold9364-augustus-gene-0.11, maker-scaffold3958-snap-gene-3.35, maker-scaffold1261-snap-gene-0.30, snap_masked-scaffold6059-abinit-gene-0.7, snap_masked-scaffold2957-abinit-gene-0.11, maker-scaffold1052-augustus-gene-0.31, maker-scaffold321-augustus-gene-1.35, maker-scaffold106-augustus-gene-0.25, snap_masked-scaffold4918-abinit-gene-0.11, maker-scaffold2628-snap-gene-1.53, maker-scaffold11471-augustus-gene-0.16,
maker-scaffold688-augustus-gene-0.22, maker-scaffold6033-augustus-gene-0.25, maker-scaffold926-augustus-gene-0.33, maker-scaffold2204-snap-gene-1.32, maker-scaffold3180-augustus-gene-0.34, maker-scaffold4690-snap-gene-0.42, maker-scaffold504-augustus-gene-2.42, snap_masked-scaffold467-abinit-gene-1.12, maker-scaffold4027-snap-gene-0.36, maker-scaffold7922-augustus-gene-0.38, maker-scaffold5289-snap-gene-0.28, maker-scaffold4144-snap-gene-0.8, augustus_masked-scaffold3852-abinit-gene-1.1, maker-scaffold1279-snap-gene-1.48, augustus_masked-scaffold5376-abinit-gene-0.9, maker-scaffold2566-snap-gene-1.64, maker-scaffold6283-augustus-gene-0.22, maker-scaffold2209-augustus-gene-0.27, maker-scaffold2923-augustus-gene-2.24, maker-scaffold4849-augustus-gene-1.23, maker-scaffold2130-augustus-gene-0.23, maker-scaffold4235-snap-gene-0.39, augustus_masked-scaffold62-abinit-gene-1.1, maker-scaffold269-snap-gene-2.89, maker-scaffold4585-snap-gene-1.46,
maker-scaffold5041-snap-gene-1.56, snap_masked-scaffold8204-abinit-gene-0.6, maker-scaffold5458-augustus-gene-2.32, maker-scaffold5744-augustus-gene-0.27, maker-scaffold4851-augustus-gene-0.38, augustus_masked-scaffold1156-abinit-gene-2.11, maker-scaffold1630-augustus-gene-0.29, augustus_masked-scaffold6546-abinit-gene-0.7, snap_masked-scaffold12628-abinit-gene-0.12, maker-scaffold3705-snap-gene-3.54, snap_masked-scaffold11235-abinit-gene-0.9, maker-scaffold2306-snap-gene-0.22, augustus_masked-scaffold1325-abinit-gene-1.5, maker-scaffold9647-snap-gene-0.28, maker-scaffold4324-snap-gene-0.32, maker-scaffold4124-snap-gene-0.24, maker-scaffold8154-snap-gene-0.28, maker-scaffold6031-augustus-gene-0.55, maker-scaffold7605-snap-gene-0.17, maker-scaffold6238-augustus-gene-0.31, snap_masked-scaffold8798-abinit-gene-0.10, augustus_masked-scaffold2696-abinit-gene-0.5, maker-scaffold1080-snap-gene-0.35, maker-scaffold11367-snap-gene-0.47, maker-scaffold867-snap-gene-1.30,
maker-scaffold2258-augustus-gene-0.26, augustus_masked-scaffold5871-abinit-gene-0.8, maker-scaffold3829-augustus-gene-0.51, snap_masked-scaffold6837-abinit-gene-0.12, maker-scaffold699-snap-gene-3.36, maker-scaffold1219-augustus-gene-0.30, maker-scaffold942-snap-gene-2.41, maker-scaffold3330-augustus-gene-1.33, maker-scaffold14723-snap-gene-0.9, maker-scaffold620-snap-gene-1.15, maker-scaffold593-snap-gene-0.21, maker-scaffold315-augustus-gene-0.27, maker-scaffold3889-augustus-gene-0.29, maker-scaffold9837-snap-gene-0.27, maker-scaffold10879-snap-gene-0.34, snap_masked-scaffold3628-abinit-gene-1.21, snap_masked-scaffold99-abinit-gene-0.25, maker-scaffold1898-augustus-gene-0.40, maker-scaffold3771-augustus-gene-0.35, maker-scaffold525-augustus-gene-3.37, maker-scaffold8554-augustus-gene-0.31, snap_masked-scaffold17290-abinit-gene-0.4, maker-scaffold2476-augustus-gene-2.9, maker-scaffold473-snap-gene-1.30, maker-scaffold396-augustus-gene-1.29,
augustus_masked-scaffold2042-abinit-gene-2.0, maker-scaffold10609-augustus-gene-0.2, maker-scaffold3838-snap-gene-2.34, maker-scaffold2552-snap-gene-0.42, snap_masked-scaffold2546-abinit-gene-0.8, maker-scaffold4538-snap-gene-0.15, maker-scaffold647-augustus-gene-2.38, maker-scaffold3506-augustus-gene-0.35, maker-scaffold1673-snap-gene-0.66, maker-scaffold461-snap-gene-1.39, augustus_masked-scaffold2638-abinit-gene-0.3, augustus_masked-scaffold2832-abinit-gene-0.2, maker-scaffold16862-augustus-gene-0.12, maker-scaffold606-augustus-gene-0.17, maker-scaffold4056-augustus-gene-1.38, snap_masked-scaffold2033-abinit-gene-0.22, maker-scaffold1372-augustus-gene-1.43, maker-scaffold4663-augustus-gene-2.29, maker-scaffold8438-augustus-gene-0.26, maker-scaffold3610-snap-gene-0.23, maker-scaffold6256-snap-gene-0.44, maker-scaffold1028-augustus-gene-0.34, maker-scaffold806-augustus-gene-0.34, maker-scaffold562-augustus-gene-1.34, maker-scaffold587-augustus-gene-1.44,
maker-scaffold1279-snap-gene-0.24, maker-scaffold1960-snap-gene-1.32, maker-scaffold42-augustus-gene-1.8, maker-scaffold159-augustus-gene-2.25, snap_masked-scaffold1008-abinit-gene-1.20, maker-scaffold6949-augustus-gene-0.25, maker-scaffold1811-snap-gene-0.30, maker-scaffold3487-augustus-gene-0.40, maker-scaffold4264-augustus-gene-0.27, maker-scaffold8837-snap-gene-0.50, maker-scaffold3133-snap-gene-0.21, maker-scaffold2023-augustus-gene-0.33, maker-scaffold6167-augustus-gene-1.20, maker-scaffold1515-augustus-gene-0.27, maker-scaffold2777-snap-gene-0.40, augustus_masked-scaffold7268-abinit-gene-0.10, maker-scaffold4029-snap-gene-0.14, maker-scaffold2906-snap-gene-0.44, maker-scaffold2241-augustus-gene-0.11, maker-scaffold5093-snap-gene-0.27, maker-scaffold2049-augustus-gene-1.15, snap_masked-scaffold466-abinit-gene-2.19, maker-scaffold4314-snap-gene-4.18, maker-scaffold1854-augustus-gene-0.12, maker-scaffold2244-augustus-gene-0.49,
maker-scaffold3652-snap-gene-1.18, maker-scaffold48-snap-gene-3.53, maker-scaffold1859-snap-gene-0.32, maker-scaffold3091-snap-gene-2.37, augustus_masked-scaffold1630-abinit-gene-0.8, maker-scaffold9839-snap-gene-0.29, maker-scaffold2085-augustus-gene-3.11, maker-scaffold10444-augustus-gene-0.19, maker-scaffold13894-augustus-gene-0.12, maker-scaffold244-augustus-gene-0.53, augustus_masked-scaffold4670-abinit-gene-0.1, maker-scaffold3345-snap-gene-0.36, maker-scaffold9750-augustus-gene-0.42, maker-scaffold82-snap-gene-1.25, augustus_masked-scaffold10898-abinit-gene-0.7, maker-scaffold269-augustus-gene-0.35, maker-scaffold1068-snap-gene-1.37, snap_masked-scaffold3908-abinit-gene-0.19, maker-scaffold4509-snap-gene-0.36, maker-scaffold10605-augustus-gene-0.19, maker-scaffold2175-augustus-gene-0.37, maker-scaffold7619-snap-gene-0.44, maker-scaffold2155-augustus-gene-2.26, maker-scaffold5042-snap-gene-0.59, maker-scaffold1300-augustus-gene-1.53,
maker-scaffold9182-augustus-gene-1.21, maker-scaffold459-augustus-gene-0.23, maker-scaffold9990-augustus-gene-0.2, maker-scaffold2042-snap-gene-2.42, maker-scaffold15061-snap-gene-0.25, maker-scaffold3958-snap-gene-4.34, maker-scaffold1772-snap-gene-0.41, maker-scaffold1281-augustus-gene-2.32, maker-scaffold5760-augustus-gene-0.20, maker-scaffold4914-augustus-gene-0.15, maker-scaffold5551-augustus-gene-0.35, maker-scaffold2636-augustus-gene-1.25, snap_masked-scaffold3491-abinit-gene-0.9, maker-scaffold7819-augustus-gene-0.31, maker-scaffold1039-snap-gene-4.26, maker-scaffold6108-augustus-gene-0.16, maker-scaffold110-augustus-gene-0.19, maker-scaffold9926-augustus-gene-0.46, maker-scaffold5455-snap-gene-0.27, maker-scaffold7134-augustus-gene-0.22, maker-scaffold4789-augustus-gene-0.19, maker-scaffold490-augustus-gene-1.37, maker-scaffold2565-snap-gene-0.44, maker-scaffold7433-augustus-gene-0.36, maker-scaffold1008-snap-gene-0.42,
snap_masked-scaffold7621-abinit-gene-0.18, maker-scaffold3973-augustus-gene-1.39, maker-scaffold2194-snap-gene-1.34, maker-scaffold105-augustus-gene-2.47, maker-scaffold686-augustus-gene-0.46, maker-scaffold633-augustus-gene-0.29, maker-scaffold1040-snap-gene-0.27, maker-scaffold371-snap-gene-0.41, maker-scaffold217-augustus-gene-2.36, maker-scaffold13588-augustus-gene-0.19, maker-scaffold2234-augustus-gene-0.15, maker-scaffold5069-snap-gene-0.23, maker-scaffold5032-augustus-gene-0.20, maker-scaffold8973-snap-gene-0.33, maker-scaffold89-augustus-gene-1.38, maker-scaffold1678-augustus-gene-0.20, maker-scaffold7251-snap-gene-0.14, maker-scaffold3244-augustus-gene-0.31, maker-scaffold2409-snap-gene-0.34, maker-scaffold933-snap-gene-1.35, maker-scaffold2136-augustus-gene-0.30, maker-scaffold5709-augustus-gene-0.31, maker-scaffold4884-augustus-gene-0.27, maker-scaffold1770-augustus-gene-0.23, maker-scaffold2551-snap-gene-0.39,
augustus_masked-scaffold11050-abinit-gene-0.6, maker-scaffold7841-augustus-gene-0.12, maker-scaffold2598-augustus-gene-0.24, maker-scaffold3706-snap-gene-0.36, maker-scaffold6192-augustus-gene-0.27, maker-scaffold1523-augustus-gene-2.44, maker-scaffold5530-augustus-gene-0.32, maker-scaffold2986-snap-gene-0.35, snap_masked-scaffold941-abinit-gene-1.16, augustus_masked-scaffold1996-abinit-gene-1.0, maker-scaffold926-snap-gene-1.18, maker-scaffold6429-snap-gene-0.32, maker-scaffold125-augustus-gene-0.5, snap_masked-scaffold2981-abinit-gene-1.26, maker-scaffold1069-snap-gene-0.26, maker-scaffold625-augustus-gene-0.12, maker-scaffold1966-snap-gene-0.29, maker-scaffold2481-augustus-gene-0.31, maker-scaffold5946-snap-gene-0.22, maker-scaffold818-snap-gene-1.15, maker-scaffold8756-augustus-gene-0.12, snap_masked-scaffold3240-abinit-gene-0.21, maker-scaffold3869-snap-gene-0.26, maker-scaffold985-snap-gene-0.29, maker-scaffold2404-augustus-gene-1.41,
maker-scaffold12504-snap-gene-0.19, maker-scaffold6062-snap-gene-0.28, maker-scaffold2404-snap-gene-0.44, maker-scaffold1245-augustus-gene-0.27, maker-scaffold4165-snap-gene-0.40, snap_masked-scaffold1302-abinit-gene-0.18, maker-scaffold6048-snap-gene-1.44, augustus_masked-scaffold1894-abinit-gene-0.6, maker-scaffold7299-augustus-gene-0.27, maker-scaffold4640-augustus-gene-1.17, snap_masked-scaffold6881-abinit-gene-1.9, maker-scaffold51-snap-gene-1.64, maker-scaffold5513-snap-gene-1.24, maker-scaffold2572-augustus-gene-0.31, maker-scaffold3761-augustus-gene-0.46, maker-scaffold8891-augustus-gene-0.34, maker-scaffold773-augustus-gene-0.27, augustus_masked-scaffold7785-abinit-gene-0.1, maker-scaffold6374-augustus-gene-1.24, maker-scaffold2327-augustus-gene-1.31, maker-scaffold6707-augustus-gene-0.20, maker-scaffold2630-augustus-gene-0.8, snap_masked-scaffold17078-abinit-gene-0.5, augustus_masked-scaffold750-abinit-gene-0.4, maker-scaffold9283-augustus-gene-0.21,
maker-scaffold3946-augustus-gene-0.12, maker-scaffold4833-augustus-gene-0.18, maker-scaffold1075-snap-gene-1.26, maker-scaffold1044-augustus-gene-1.43, maker-scaffold2199-augustus-gene-0.29, augustus_masked-scaffold11605-abinit-gene-0.6, maker-scaffold10090-snap-gene-0.14, maker-scaffold2871-augustus-gene-3.23, maker-scaffold4235-augustus-gene-0.31, snap_masked-scaffold9216-abinit-gene-0.11, maker-scaffold319-augustus-gene-1.24, snap_masked-scaffold5609-abinit-gene-0.27, snap_masked-scaffold5298-abinit-gene-0.14, snap_masked-scaffold637-abinit-gene-0.21, snap_masked-scaffold1980-abinit-gene-0.10, maker-scaffold533-snap-gene-0.38, maker-scaffold10347-snap-gene-1.29, maker-scaffold5659-augustus-gene-0.36, maker-scaffold529-augustus-gene-0.29, augustus_masked-scaffold4666-abinit-gene-0.2, maker-scaffold449-augustus-gene-0.29, maker-scaffold2655-snap-gene-0.37, maker-scaffold3010-snap-gene-0.33, maker-scaffold2113-snap-gene-0.40, snap_masked-scaffold3769-abinit-gene-0.7
